# Alanine, aspartate and glutamate metabolism - Lactobacillus johnsonii DPC 6026
KEGG pathway ljh00250
Organism: Lactobacillus johnsonii DPC 6026 (Prokaryotes > Bacteria > Bacilli > Lactobacillus)
Genes are placed on KEGG's reference pathway by orthology. The organism may not use every step.
Class: Metabolism > Amino acid metabolism

Reactions
  Succinate semialdehyde => Succinate. Succinate semialdehyde + NAD+ + H2O <=> Succinate + NADH + H+ (R00713, EC 1.2.1.16). Catalysed by succinate-semialdehyde dehydrogenase / glutarate-semialdehyde dehydrogenase: LJP_1537.
  Succinate semialdehyde => Succinate. Succinate semialdehyde + NADP+ + H2O <=> Succinate + NADPH + H+ (R00714, EC 1.2.1.16, 1.2.1.79). Catalysed by succinate-semialdehyde dehydrogenase / glutarate-semialdehyde dehydrogenase: LJP_1537.
  L-Glutamate => L-Glutamine. ATP + L-Glutamate + Ammonia <=> ADP + Orthophosphate + L-Glutamine (R00253, EC 6.3.1.2). Catalysed by glutamine synthetase: LJP_1353c.
  L-Glutamine => Ammonia + L-Glutamate. L-Glutamine + H2O <=> L-Glutamate + Ammonia (R00256, EC 3.5.1.2, 6.3.5.5). Catalysed by glutaminase: LJP_0525; carbamoyl-phosphate synthase large subunit: LJP_0977, LJP_0904; carbamoyl-phosphate synthase small subunit: LJP_0976, LJP_0903.
  L-Glutamine => Carbamoyl phosphate. 2 ATP + L-Glutamine + HCO3- + H2O <=> 2 ADP + Orthophosphate + L-Glutamate + Carbamoyl phosphate (R00575, EC 6.3.5.5). Catalysed by carbamoyl-phosphate synthase large subunit: LJP_0977, LJP_0904; carbamoyl-phosphate synthase small subunit: LJP_0976, LJP_0903.
  L-Glutamine => D-Glucosamine 6-phosphate. L-Glutamine + D-Fructose 6-phosphate <=> L-Glutamate + D-Glucosamine 6-phosphate (R00768, EC 2.6.1.16). Catalysed by glutamine---fructose-6-phosphate transaminase (isomerizing): LJP_0640.
  L-Aspartate => L-Asparagine. ATP + L-Aspartate + Ammonia <=> AMP + Diphosphate + L-Asparagine (R00483, EC 6.3.1.1). Catalysed by aspartate--ammonia ligase: LJP_1702.
  L-Asparagine => L-Aspartate. L-Asparagine + H2O <=> L-Aspartate + Ammonia (R00485, EC 3.5.1.1). Catalysed by L-asparaginase: LJP_0839.
  L-Aspartate <=> D-Aspartate (R00491, EC 5.1.1.13). Catalysed by aspartate racemase: LJP_1642c.
  L-Aspartate <=> L-Asparagine. ATP + L-Aspartate + L-Glutamine + H2O <=> AMP + Diphosphate + L-Asparagine + L-Glutamate (R00578, EC 6.3.5.4). Catalysed by asparagine synthase (glutamine-hydrolysing): LJP_0141.
  L-Aspartate => N6-(1,2-Dicarboxyethyl)-AMP. GTP + IMP + L-Aspartate <=> GDP + Orthophosphate + N6-(1,2-Dicarboxyethyl)-AMP (R01135, EC 6.3.4.4). Catalysed by adenylosuccinate synthase: LJP_0422.
  N6-(1,2-Dicarboxyethyl)-AMP => Fumarate. N6-(1,2-Dicarboxyethyl)-AMP <=> Fumarate + AMP (R01083, EC 4.3.2.2). Catalysed by adenylosuccinate lyase: LJP_0423.
  L-Aspartate => N-Carbamoyl-L-aspartate. Carbamoyl phosphate + L-Aspartate <=> Orthophosphate + N-Carbamoyl-L-aspartate (R01397, EC 2.1.3.2). Catalysed by aspartate carbamoyltransferase catalytic subunit: LJP_0901.
